# Carbohydrate metabolism > mannose metabolism

Organism: Medicago truncatula
Source: MapMan bin assignment (PLAZA 5.0)

Carbohydrate metabolism > mannose metabolism > phosphomannose isomerase (PMI) (1):
- Medtr7g007320

Carbohydrate metabolism > mannose metabolism > phosphomannomutase (2):
- Medtr4g084270
- Medtr1g094980

Carbohydrate metabolism > mannose metabolism > aldose 6-phosphate reductase (1):
Medtr4g072060

Carbohydrate metabolism > mannose metabolism > phosphosugar phosphatase (1):
Medtr5g013910

Identifier: 3.6
Parent bin: Carbohydrate metabolism
Child terms with annotated genes: Carbohydrate metabolism > mannose metabolism > phosphomannose isomerase (PMI) (1); Carbohydrate metabolism > mannose metabolism > phosphomannomutase (2); Carbohydrate metabolism > mannose metabolism > aldose 6-phosphate reductase (1); Carbohydrate metabolism > mannose metabolism > phosphosugar phosphatase (1)
